# Riboflavin metabolism - Hymenobacter taeanensis
KEGG pathway hts00740
Organism: Hymenobacter taeanensis (Prokaryotes > Bacteria > Bacteroidota > Hymenobacter)
Derived from the reference map by orthology, which does not show that the pathway is active here.
Class: Metabolism > Metabolism of cofactors and vitamins

Riboflavin biosynthesis, plants and bacteria, GTP => riboflavin/FMN/FAD (module M00125, partly present)
1. GTP => 2,5-Diamino-6-(5-phospho-D-ribosylamino)pyrimidin-4(3H)-one. GTP + 4 H2O <=> Formate + 2,5-Diamino-6-(5-phospho-D-ribosylamino)pyrimidin-4(3H)-one + 2 Orthophosphate (R00425, EC 3.5.4.25). Catalysed by 3,4-dihydroxy 2-butanone 4-phosphate synthase / GTP cyclohydrolase II: HMJ29_16740.
2. 2,5-Diamino-6-(5-phospho-D-ribosylamino)pyrimidin-4(3H)-one => 5-Amino-6-(5'-phosphoribosylamino)uracil. 2,5-Diamino-6-(5-phospho-D-ribosylamino)pyrimidin-4(3H)-one + H2O <=> 5-Amino-6-(5'-phosphoribosylamino)uracil + Ammonia (R03459, EC 3.5.4.26). Catalysed by diaminohydroxyphosphoribosylaminopyrimidine deaminase / 5-amino-6-(5-phosphoribosylamino)uracil reductase: ribD (HMJ29_08150).
3. 5-Amino-6-(5'-phosphoribosylamino)uracil => 5-Amino-6-(5'-phospho-D-ribitylamino)uracil. 5-Amino-6-(5'-phospho-D-ribitylamino)uracil + NADP+ <=> 5-Amino-6-(5'-phosphoribosylamino)uracil + NADPH + H+ (R03458, EC 1.1.1.193). Catalysed by diaminohydroxyphosphoribosylaminopyrimidine deaminase / 5-amino-6-(5-phosphoribosylamino)uracil reductase: ribD.
4. 5-Amino-6-(5'-phospho-D-ribitylamino)uracil => 5-Amino-6-(1-D-ribitylamino)uracil. Reaction R07280. No gene is listed for this step.
5. New starting compound: D-Ribulose 5-phosphate => L-3,4-Dihydroxybutan-2-one 4-phosphate. D-Ribulose 5-phosphate <=> L-3,4-Dihydroxybutan-2-one 4-phosphate + Formate (R07281, EC 4.1.99.12). Catalysed by 3,4-dihydroxy 2-butanone 4-phosphate synthase / GTP cyclohydrolase II: HMJ29_16740.
6. 5-Amino-6-(1-D-ribitylamino)uracil + L-3,4-Dihydroxybutan-2-one 4-phosphate => 6,7-Dimethyl-8-(D-ribityl)lumazine. 5-Amino-6-(1-D-ribitylamino)uracil + L-3,4-Dihydroxybutan-2-one 4-phosphate <=> 6,7-Dimethyl-8-(D-ribityl)lumazine + 2 H2O + Orthophosphate (R04457, EC 2.5.1.78). Catalysed by 6,7-dimethyl-8-ribityllumazine synthase: HMJ29_07645.
7. 6,7-Dimethyl-8-(D-ribityl)lumazine => Riboflavin. 2 6,7-Dimethyl-8-(D-ribityl)lumazine <=> Riboflavin + 5-Amino-6-(1-D-ribitylamino)uracil (R00066, EC 2.5.1.9). Catalysed by riboflavin synthase: HMJ29_17890.
8. Riboflavin => FMN. ATP + Riboflavin <=> ADP + FMN (R00549, EC 2.7.1.26). Catalysed by riboflavin kinase / FMN adenylyltransferase: HMJ29_01755.
9. FMN => FAD. ATP + FMN <=> Diphosphate + FAD (R00161, EC 2.7.7.2). Catalysed by riboflavin kinase / FMN adenylyltransferase: HMJ29_01755.
